Organism: Bifidobacterium callitrichidarum. Proteins placed by automatic annotation (unreviewed entries).

Sub-pathway: AMP from IMP
Step 1 of 2: adenylosuccinate synthase (EC 6.3.4.4). Genes: purA (DF196_00610, A0A2U2ND82)
  IMP + L-aspartate + GTP = N(6)-(1,2-dicarboxyethyl)-AMP + GDP + phosphate + 2 H(+) [RHEA:15753]

Pathway: AMP biosynthesis via de novo pathway (purine metabolism) in Bifidobacterium callitrichidarum.
